Lysine degradation - Poeciliopsis prolifica (blackstripe livebearer)
KEGG pathway pprl00310
Organism: Poeciliopsis prolifica (blackstripe livebearer) (Eukaryotes > Animals > Fishes > other Teleostei)
Projected from a reference pathway through KEGG orthologs, so not all of it need apply to this organism.
Class: Metabolism > Amino acid metabolism

Lysine degradation, lysine => saccharopine => acetoacetyl-CoA (module M00032, complete in this genome)
1) L-Lysine => N6-(L-1,3-Dicarboxypropyl)-L-lysine. N6-(L-1,3-Dicarboxypropyl)-L-lysine + NADP+ + H2O <=> L-Lysine + 2-Oxoglutarate + NADPH + H+ (R00716, EC 1.5.1.8). Catalysed by alpha-aminoadipic semialdehyde synthase: aass (129355816).
2) N6-(L-1,3-Dicarboxypropyl)-L-lysine <=> L-2-Aminoadipate 6-semialdehyde. N6-(L-1,3-Dicarboxypropyl)-L-lysine + NAD+ + H2O <=> L-Glutamate + L-2-Aminoadipate 6-semialdehyde + NADH + H+ (R02313, EC 1.5.1.9). Catalysed by alpha-aminoadipic semialdehyde synthase: aass.
3) L-2-Aminoadipate 6-semialdehyde => L-2-Aminoadipate. L-2-Aminoadipate 6-semialdehyde + NAD+ + H2O <=> L-2-Aminoadipate + NADH + H+ (R03102, EC 1.2.1.31). Catalysed by aldehyde dehydrogenase family 7 member A1: aldh7a1 (129373137). Alternatively: L-2-Aminoadipate 6-semialdehyde + NADP+ + H2O <=> L-2-Aminoadipate + NADPH + H+ (R03103, EC 1.2.1.31). Catalysed by aldehyde dehydrogenase family 7 member A1: aldh7a1.
4) L-2-Aminoadipate <=> 2-Oxoadipate. L-2-Aminoadipate + 2-Oxoglutarate <=> 2-Oxoadipate + L-Glutamate (R01939, EC 2.6.1.39). Catalysed by kynurenine/2-aminoadipate aminotransferase: aadat (129379466).
5) 2-Oxoadipate + Enzyme N6-(lipoyl)lysine => [Dihydrolipoyllysine-residue succinyltransferase] S-glutaryldihydrolipoyllysine. 2-Oxoadipate + Enzyme N6-(lipoyl)lysine <=> [Dihydrolipoyllysine-residue succinyltransferase] S-glutaryldihydrolipoyllysine + CO2 (R01940, EC 1.2.4.-). Catalysed by 2-oxoadipate dehydrogenase E1 component: 129365200, dhtkd1 (129366208). Alternatively: 2-Oxoadipate + Thiamin diphosphate <=> 4-Carboxy-1-hydroxybutyryl-ThPP + CO2 (R13166, EC 1.2.4.-). Catalysed by 2-oxoadipate dehydrogenase E1 component: 129365200, dhtkd1. Then: 4-Carboxy-1-hydroxybutyryl-ThPP + Enzyme N6-(lipoyl)lysine <=> [Dihydrolipoyllysine-residue succinyltransferase] S-glutaryldihydrolipoyllysine + Thiamin diphosphate (R13167, EC 1.2.4.-). Catalysed by 2-oxoadipate dehydrogenase E1 component: 129365200, dhtkd1.
6) [Dihydrolipoyllysine-residue succinyltransferase] S-glutaryldihydrolipoyllysine => Glutaryl-CoA. Glutaryl-CoA + Enzyme N6-(dihydrolipoyl)lysine <=> CoA + [Dihydrolipoyllysine-residue succinyltransferase] S-glutaryldihydrolipoyllysine (R02571, EC 2.3.1.61). Catalysed by 2-oxoglutarate dehydrogenase E2 component (dihydrolipoamide succinyltransferase): 129351169, dlst (129365494).
  Alternative to steps 5-6: 2-Oxoadipate => Glutaryl-CoA. 2-Oxoadipate + CoA + NAD+ <=> Glutaryl-CoA + CO2 + NADH + H+ (R01933, EC 1.2.1.-). Catalysed by dihydrolipoyl dehydrogenase: dldh (129353400); 2-oxoglutarate dehydrogenase E2 component (dihydrolipoamide succinyltransferase): 129351169, dlst; 2-oxoadipate dehydrogenase E1 component: 129365200, dhtkd1.
7) New starting compound: Enzyme N6-(dihydrolipoyl)lysine => Enzyme N6-(lipoyl)lysine. Enzyme N6-(dihydrolipoyl)lysine + NAD+ <=> Enzyme N6-(lipoyl)lysine + NADH + H+ (R07618, EC 1.8.1.4). Catalysed by dihydrolipoyl dehydrogenase: dldh.
8) From the product of step 6: Glutaryl-CoA => Crotonoyl-CoA. Glutaryl-CoA + Electron-transferring flavoprotein <=> Crotonoyl-CoA + Reduced electron-transferring flavoprotein + CO2 (R02488, EC 1.3.8.6). Catalysed by glutaryl-CoA dehydrogenase: 129363888, 129367285.
9) Crotonoyl-CoA => (S)-3-Hydroxybutanoyl-CoA. (S)-3-Hydroxybutanoyl-CoA <=> Crotonoyl-CoA + H2O (R03026, EC 4.2.1.17). Catalysed by enoyl-CoA hydratase: echs1 (129360088); enoyl-CoA hydratase / 3-hydroxyacyl-CoA dehydrogenase / 3,2-trans-enoyl-CoA isomerase: ehhadh (129361486); enoyl-CoA hydratase / long-chain 3-hydroxyacyl-CoA dehydrogenase: hadhab (129365427).
10) (S)-3-Hydroxybutanoyl-CoA <=> Acetoacetyl-CoA. (S)-3-Hydroxybutanoyl-CoA + NAD+ <=> Acetoacetyl-CoA + NADH + H+ (R01975, EC 1.1.1.35). Catalysed by 3-hydroxyacyl-CoA dehydrogenase: hadh (129351127); enoyl-CoA hydratase / 3-hydroxyacyl-CoA dehydrogenase / 3,2-trans-enoyl-CoA isomerase: ehhadh.

Further reactions
  Acetoacetyl-CoA => Acetyl-CoA. 2 Acetyl-CoA <=> CoA + Acetoacetyl-CoA (R00238, EC 2.3.1.9). Catalysed by acetyl-CoA C-acetyltransferase: acat2 (129352466), acat1 (129370736).
  L-Pipecolate => (S)-2,3,4,5-Tetrahydropyridine-2-carboxylate. L-Pipecolate + Oxygen <=> (S)-2,3,4,5-Tetrahydropyridine-2-carboxylate + Hydrogen peroxide (R02204, EC 1.5.3.7). Catalysed by sarcosine oxidase / L-pipecolate oxidase: pipox (129369813).
  Protein lysine => Procollagen 5-hydroxy-L-lysine. Protein lysine + 2-Oxoglutarate + Oxygen <=> Procollagen 5-hydroxy-L-lysine + Succinate + CO2 (R03376, EC 1.14.11.4). Catalysed by procollagen-lysine,2-oxoglutarate 5-dioxygenase 1: plod1a (129371808); procollagen-lysine,2-oxoglutarate 5-dioxygenase 2: plod2 (129364506); lysyl hydroxylase/galactosyltransferase/glucosyltransferase: 129376666.
  Procollagen 5-hydroxy-L-lysine => 5-(D-Galactosyloxy)-L-lysine-procollagen. UDP-alpha-D-galactose + Procollagen 5-hydroxy-L-lysine <=> UDP + 5-(D-Galactosyloxy)-L-lysine-procollagen (R03380, EC 2.4.1.50). Catalysed by collagen beta-1,O-galactosyltransferase: colgalt1a (129363350), cercam (129366751), 129367300, colgalt2b (129376541); lysyl hydroxylase/galactosyltransferase/glucosyltransferase: 129376666.
  L-Hydroxylysine => 5-Phosphooxy-L-lysine. GTP + L-Hydroxylysine <=> GDP + 5-Phosphooxy-L-lysine (R03378, EC 2.7.1.81). Catalysed by hydroxylysine kinase: hykk.2 (129378001).
  5-Phosphooxy-L-lysine => L-2-Aminoadipate 6-semialdehyde. 5-Phosphooxy-L-lysine + H2O <=> L-2-Aminoadipate 6-semialdehyde + Ammonia + Orthophosphate (R10270, EC 4.2.3.134). Catalysed by 5-phosphonooxy-L-lysine phospho-lyase: phykpl (129362479).
  Protein lysine => Protein N6-methyl-L-lysine. Protein lysine + S-Adenosyl-L-methionine <=> Protein N6-methyl-L-lysine + S-Adenosyl-L-homocysteine (R03875, EC 2.1.1.354, 2.1.1.355, 2.1.1.356, 2.1.1.357, 2.1.1.359, 2.1.1.360, 2.1.1.361, 2.1.1.364, 2.1.1.367, 2.1.1.370, 2.1.1.371, 2.1.1.60). Catalysed by [histone H3]-lysine9 N-methyltransferase (ecotropic virus integration site 1 protein): mecom (129359178); [histone H3]-lysine4 N-trimethyltransferase ASH1L: 129371196, ash1l (129374981); [histone H3]-lysine4 N-trimethyltransferase MLL1: kmt2a (129358723); [histone H3]-lysine4 N-trimethyltransferase MLL2: kmt2d (129372510); [histone H3]-lysine4 N-trimethyltransferase MLL3: 129356909, kmt2cb (129361937); [histone H3]-lysine4 N-trimethyltransferase MLL5: kmt2e (129351546); [histone H3]-lysine9 N-trimethyltransferase SUV39H: suv39h1b (129371865); [histone H3]-lysine9 N-trimethyltransferase EHMT: ehmt1a (129351567), ehmt2 (129354180), ehmt1b (129366627); [histone H3]-lysine4 N-trimethyltransferase SETD1: setd1ba (129366299), setd1a (129373887); [histone H3]-lysine36 N-trimethyltransferase: setd2 (129371146); [histone H3]-lysine36 N-dimethyltransferase NSD2: nsd2 (129377349); [histone H3]-lysine4 N-dimethyltransferase / [histone H3]-lysine27 N-dimethyltransferase: nsd3 (129365841); [histone H3]-lysine4/36 N-trimethyltransferase SMYD: 129351251, 129354265, smyd3 (129363984), smyd2a (129364379), smyd1b (129365934); [histone H3]-lysine79 N-trimethyltransferase: dot1l (129370748); [histone H4]-lysine20 N-methyltransferase SETD8: kmt5ab (129372146), kmt5aa (129374296); [histone H3]-lysine4 N-methyltransferase: setd7 (129353849); [histone H3]-lysine9 N-trimethyltransferase PRDM2: prdm2b (129353601), 129358077, prdm2a (129372453); [histone H3]-lysine36 N-dimethyltransferase SETMAR: setmar (129358555); [histone H3]-lysine4 N-trimethyltransferase MLL4: kmt2bb (129371385), 129374949; [histone H3]-lysine36 N-dimethyltransferase NSD1: nsd1a (129362639), 129373462; [histone H3]-lysine27 N-trimethyltransferase EZH1: ezh1 (129352499); calmodulin-lysine N-methyltransferase: camkmt (129359542); [histone H4]-lysine20 N-methyltransferase PRDM6: prdm6 (129365904); [histone H3]-lysine4 N-trimethyltransferase PRDM7/9: prdm9 (129367992); [histone H3]-lysine9 N-methyltransferase: prdm16 (129372372).
  Protein N6-methyl-L-lysine => Protein N6,N6-dimethyl-L-lysine. S-Adenosyl-L-methionine + Protein N6-methyl-L-lysine <=> S-Adenosyl-L-homocysteine + Protein N6,N6-dimethyl-L-lysine (R04866, EC 2.1.1.354, 2.1.1.355, 2.1.1.356, 2.1.1.357, 2.1.1.359, 2.1.1.360, 2.1.1.362, 2.1.1.370, 2.1.1.371, 2.1.1.60). Catalysed by [histone H3]-lysine4 N-trimethyltransferase ASH1L: 129371196, ash1l; [histone H3]-lysine4 N-trimethyltransferase MLL1: kmt2a; [histone H3]-lysine4 N-trimethyltransferase MLL2: kmt2d; [histone H3]-lysine4 N-trimethyltransferase MLL3: 129356909, kmt2cb; [histone H3]-lysine4 N-trimethyltransferase MLL5: kmt2e; [histone H3]-lysine9 N-trimethyltransferase SUV39H: suv39h1b; [histone H3]-lysine9 N-trimethyltransferase EHMT: ehmt1a, ehmt2, ehmt1b; [histone H3]-lysine4 N-trimethyltransferase SETD1: setd1ba, setd1a; [histone H3]-lysine36 N-trimethyltransferase: setd2; [histone H3]-lysine36 N-dimethyltransferase NSD2: nsd2; [histone H3]-lysine4 N-dimethyltransferase / [histone H3]-lysine27 N-dimethyltransferase: nsd3; [histone H3]-lysine4/36 N-trimethyltransferase SMYD: 129351251, 129354265, smyd3, smyd2a, smyd1b; [histone H3]-lysine79 N-trimethyltransferase: dot1l; [histone H4]-N-methyl-L-lysine20 N-methyltransferase: 129355547, kmt5c (129373685); [histone H3]-lysine9 N-trimethyltransferase PRDM2: prdm2b, 129358077, prdm2a; [histone H3]-lysine36 N-dimethyltransferase SETMAR: setmar; [histone H3]-lysine4 N-trimethyltransferase MLL4: kmt2bb, 129374949; [histone H3]-lysine36 N-dimethyltransferase NSD1: nsd1a, 129373462; [histone H3]-lysine27 N-trimethyltransferase EZH1: ezh1; calmodulin-lysine N-methyltransferase: camkmt; [histone H3]-lysine4 N-trimethyltransferase PRDM7/9: prdm9.
  Protein N6,N6-dimethyl-L-lysine => Protein N6,N6,N6-trimethyl-L-lysine. S-Adenosyl-L-methionine + Protein N6,N6-dimethyl-L-lysine <=> S-Adenosyl-L-homocysteine + Protein N6,N6,N6-trimethyl-L-lysine (R04867, EC 2.1.1.354, 2.1.1.355, 2.1.1.356, 2.1.1.359, 2.1.1.360, 2.1.1.366, 2.1.1.60). Catalysed by [histone H3]-lysine4 N-trimethyltransferase ASH1L: 129371196, ash1l; [histone H3]-lysine4 N-trimethyltransferase MLL1: kmt2a; [histone H3]-lysine4 N-trimethyltransferase MLL2: kmt2d; [histone H3]-lysine4 N-trimethyltransferase MLL3: 129356909, kmt2cb; [histone H3]-lysine4 N-trimethyltransferase MLL5: kmt2e; [histone H3]-lysine9 N-trimethyltransferase SUV39H: suv39h1b; [histone H3]-lysine9 N-trimethyltransferase EHMT: ehmt1a, ehmt2, ehmt1b; [histone H3]-N6,N6-dimethyl-lysine9 N-methyltransferase: setdb1b (129371135); [histone H3]-lysine4 N-trimethyltransferase SETD1: setd1ba, setd1a; [histone H3]-lysine36 N-trimethyltransferase: setd2; [histone H3]-lysine36 N-dimethyltransferase NSD2: nsd2; [histone H3]-lysine4 N-dimethyltransferase / [histone H3]-lysine27 N-dimethyltransferase: nsd3; [histone H3]-lysine4/36 N-trimethyltransferase SMYD: 129351251, 129354265, smyd3, smyd2a, smyd1b; [histone H3]-lysine79 N-trimethyltransferase: dot1l; [histone H3]-lysine9 N-trimethyltransferase PRDM2: prdm2b, 129358077, prdm2a; [histone H3]-lysine4 N-trimethyltransferase MLL4: kmt2bb, 129374949; [histone H3]-lysine36 N-dimethyltransferase NSD1: nsd1a, 129373462; [histone H3]-lysine27 N-trimethyltransferase EZH1: ezh1; calmodulin-lysine N-methyltransferase: camkmt; [histone H3]-lysine4 N-trimethyltransferase PRDM7/9: prdm9.
  N6,N6,N6-Trimethyl-L-lysine => (3S)-3-Hydroxy-N6,N6,N6-trimethyl-L-lysine. N6,N6,N6-Trimethyl-L-lysine + 2-Oxoglutarate + Oxygen <=> (3S)-3-Hydroxy-N6,N6,N6-trimethyl-L-lysine + Succinate + CO2 (R03451, EC 1.14.11.8). Catalysed by trimethyllysine dioxygenase: tmlhe (129368581).
  4-Trimethylammoniobutanal => 4-Trimethylammoniobutanoate. 4-Trimethylammoniobutanal + NAD+ + H2O <=> 4-Trimethylammoniobutanoate + NADH + H+ (R03283, EC 1.2.1.3, 1.2.1.47). Catalysed by aldehyde dehydrogenase (NAD+): 129353754, aldh16a1 (129363190), 129369842, aldh3a2b (129373648); aldehyde dehydrogenase family 9 member A1: aldh9a1b (129362015), aldh9a1a.1 (129379695); aldehyde dehydrogenase family 7 member A1: aldh7a1.
  4-Trimethylammoniobutanoate => Carnitine. 4-Trimethylammoniobutanoate + 2-Oxoglutarate + Oxygen <=> Carnitine + Succinate + CO2 (R02397, EC 1.14.11.1). Catalysed by gamma-butyrobetaine dioxygenase: bbox1 (129364460).

Modules complete in this genome
  Lysine degradation, lysine => saccharopine => acetoacetyl-CoA (M00032)
